# Purine metabolism - Syngnathus scovelli (Gulf pipefish)
KEGG pathway sscv00230
Organism: Syngnathus scovelli (Gulf pipefish) (Eukaryotes > Animals > Fishes > other Teleostei)
Projected from a reference pathway through KEGG orthologs, so not all of it need apply to this organism.
Class: Metabolism > Nucleotide metabolism

[De novo purine biosynthesis, PRPP + glutamine => IMP (module M00048, complete in this genome)]
(1) 5-Phospho-alpha-D-ribose 1-diphosphate + L-Glutamine => 5-Phosphoribosylamine. 5-Phosphoribosylamine + Diphosphate + L-Glutamate <=> L-Glutamine + 5-Phospho-alpha-D-ribose 1-diphosphate + H2O (R01072, EC 2.4.2.14). Catalysed by amidophosphoribosyltransferase: ppat (125994707).
(2) 5-Phosphoribosylamine => 5'-Phosphoribosylglycinamide. ATP + 5-Phosphoribosylamine + Glycine <=> ADP + Orthophosphate + 5'-Phosphoribosylglycinamide (R04144, EC 6.3.4.13). Catalysed by phosphoribosylamine--glycine ligase / phosphoribosylglycinamide formyltransferase / phosphoribosylformylglycinamidine cyclo-ligase: gart (125988523).
(3) 5'-Phosphoribosylglycinamide => 5'-Phosphoribosyl-N-formylglycinamide. 10-Formyltetrahydrofolate + 5'-Phosphoribosylglycinamide <=> Tetrahydrofolate + 5'-Phosphoribosyl-N-formylglycinamide (R04325, EC 2.1.2.2). Catalysed by phosphoribosylamine--glycine ligase / phosphoribosylglycinamide formyltransferase / phosphoribosylformylglycinamidine cyclo-ligase: gart.
(4) 5'-Phosphoribosyl-N-formylglycinamide => 2-(Formamido)-N1-(5'-phosphoribosyl)acetamidine. ATP + 5'-Phosphoribosyl-N-formylglycinamide + L-Glutamine + H2O <=> ADP + Orthophosphate + 2-(Formamido)-N1-(5'-phosphoribosyl)acetamidine + L-Glutamate (R04463, EC 6.3.5.3). Catalysed by phosphoribosylformylglycinamidine synthase: pfas (125973242).
(5) 2-(Formamido)-N1-(5'-phosphoribosyl)acetamidine => Aminoimidazole ribotide. ATP + 2-(Formamido)-N1-(5'-phosphoribosyl)acetamidine <=> ADP + Orthophosphate + Aminoimidazole ribotide (R04208, EC 6.3.3.1). Catalysed by phosphoribosylamine--glycine ligase / phosphoribosylglycinamide formyltransferase / phosphoribosylformylglycinamidine cyclo-ligase: gart.
(6) Aminoimidazole ribotide => 5-Carboxyamino-1-(5-phospho-D-ribosyl)imidazole. Reaction R07404. No gene is listed for this step.
(7) 5-Carboxyamino-1-(5-phospho-D-ribosyl)imidazole <=> 1-(5-Phospho-D-ribosyl)-5-amino-4-imidazolecarboxylate. Reaction R07405. No gene is listed for this step.
  Alternative to steps 6-7: Aminoimidazole ribotide <=> 1-(5-Phospho-D-ribosyl)-5-amino-4-imidazolecarboxylate. 1-(5-Phospho-D-ribosyl)-5-amino-4-imidazolecarboxylate <=> Aminoimidazole ribotide + CO2 (R04209, EC 4.1.1.21). Catalysed by phosphoribosylaminoimidazole carboxylase / phosphoribosylaminoimidazole-succinocarboxamide synthase: paics (125994705).
(8) 1-(5-Phospho-D-ribosyl)-5-amino-4-imidazolecarboxylate <=> 1-(5'-Phosphoribosyl)-5-amino-4-(N-succinocarboxamide)-imidazole. ATP + 1-(5-Phospho-D-ribosyl)-5-amino-4-imidazolecarboxylate + L-Aspartate <=> ADP + Orthophosphate + 1-(5'-Phosphoribosyl)-5-amino-4-(N-succinocarboxamide)-imidazole (R04591, EC 6.3.2.6). Catalysed by phosphoribosylaminoimidazole carboxylase / phosphoribosylaminoimidazole-succinocarboxamide synthase: paics.
(9) 1-(5'-Phosphoribosyl)-5-amino-4-(N-succinocarboxamide)-imidazole <=> 1-(5'-Phosphoribosyl)-5-amino-4-imidazolecarboxamide. 1-(5'-Phosphoribosyl)-5-amino-4-(N-succinocarboxamide)-imidazole <=> Fumarate + 1-(5'-Phosphoribosyl)-5-amino-4-imidazolecarboxamide (R04559, EC 4.3.2.2). Catalysed by adenylosuccinate lyase: adsl (125983050).
(10) 1-(5'-Phosphoribosyl)-5-amino-4-imidazolecarboxamide => 1-(5'-Phosphoribosyl)-5-formamido-4-imidazolecarboxamide. 10-Formyltetrahydrofolate + 1-(5'-Phosphoribosyl)-5-amino-4-imidazolecarboxamide <=> Tetrahydrofolate + 1-(5'-Phosphoribosyl)-5-formamido-4-imidazolecarboxamide (R04560, EC 2.1.2.3). Catalysed by phosphoribosylaminoimidazolecarboxamide formyltransferase / IMP cyclohydrolase: atic (125967448).
(11) 1-(5'-Phosphoribosyl)-5-formamido-4-imidazolecarboxamide <=> IMP. IMP + H2O <=> 1-(5'-Phosphoribosyl)-5-formamido-4-imidazolecarboxamide (R01127, EC 3.5.4.10). Catalysed by phosphoribosylaminoimidazolecarboxamide formyltransferase / IMP cyclohydrolase: atic.

[Adenine ribonucleotide degradation, AMP => Urate (module M00958, complete in this genome)]
(1) AMP => IMP. AMP + H2O <=> IMP + Ammonia (R00181, EC 3.5.4.6). Catalysed by AMP deaminase: ampd3a (125967058), 125977235, ampd3b (125970919), ampd1 (125988842), ampd2b (125988995).
(2) IMP => Inosine. IMP + H2O <=> Inosine + Orthophosphate (R01126, EC 3.1.3.5). Catalysed by 5'-nucleotidase: nt5c2b (125968436), 125990336, 125970313, 125991690, 125991691, nt5c2l1 (125980078), nt5c1aa (125987340), 125980908; 5'-nucleotidase: nt5e (125980532).
(3) From the substrate of step 1: AMP => Adenosine. AMP + H2O <=> Adenosine + Orthophosphate (R00183, EC 3.1.3.5). Catalysed by 5'-nucleotidase: nt5c2b, 125990336, 125970313, 125991690, 125991691, nt5c2l1, nt5c1aa, 125980908; 5'-nucleotidase: nt5e.
(4) Adenosine => Inosine. Adenosine + H2O <=> Inosine + Ammonia (R01560, EC 3.5.4.4). Catalysed by adenosine deaminase: ada (125988771); purine-nucleoside/S-methyl-5'-thioadenosine phosphorylase / adenosine deaminase: lacc1 (125973824); adenosine deaminase CECR1: 125970337, ada2b (125992501).
(5) Inosine <=> Hypoxanthine. Inosine + Orthophosphate <=> Hypoxanthine + alpha-D-Ribose 1-phosphate (R01863, EC 2.4.2.1). Catalysed by purine-nucleoside phosphorylase: pnp4a (125977396), 125985207, pnp6 (125971318), pnp5a (125993687); purine-nucleoside/S-methyl-5'-thioadenosine phosphorylase / adenosine deaminase: lacc1.
(6) Hypoxanthine => Xanthine. Hypoxanthine + NAD+ + H2O <=> Xanthine + NADH + H+ (R01768, EC 1.17.1.4). Catalysed by xanthine dehydrogenase/oxidase: xdh (125988038). Alternatively: Hypoxanthine + Oxygen + H2O <=> Xanthine + Hydrogen peroxide (R01769, EC 1.17.3.2). Catalysed by xanthine dehydrogenase/oxidase: xdh.
(7) Xanthine => Urate. Xanthine + NAD+ + H2O <=> Urate + NADH + H+ (R02103, EC 1.17.1.4). Catalysed by xanthine dehydrogenase/oxidase: xdh. Alternatively: Xanthine + H2O + Oxygen <=> Urate + Hydrogen peroxide (R02107, EC 1.17.3.2). Catalysed by xanthine dehydrogenase/oxidase: xdh.

[Adenine ribonucleotide biosynthesis, IMP => ADP,ATP (module M00049, complete in this genome)]
(1) IMP => N6-(1,2-Dicarboxyethyl)-AMP. GTP + IMP + L-Aspartate <=> GDP + Orthophosphate + N6-(1,2-Dicarboxyethyl)-AMP (R01135, EC 6.3.4.4). Catalysed by adenylosuccinate synthase: 125978952, adss1 (125981335), adss2l (125982001).
(2) N6-(1,2-Dicarboxyethyl)-AMP => AMP. N6-(1,2-Dicarboxyethyl)-AMP <=> Fumarate + AMP (R01083, EC 4.3.2.2). Catalysed by adenylosuccinate lyase: adsl.
(3) AMP <=> ADP. ATP + AMP <=> 2 ADP (R00127, EC 2.7.4.3). Catalysed by adenylate kinase: ak7a (125990255), ak5 (125984695), ak1 (125979615), ak2 (125986576), ak8 (125993808), ak4 (125973898), ak7b (125981414); adenylate kinase: ak6 (125993661); adenylate/nucleoside-diphosphate kinase: ak9 (125989808). Alternatively: Nucleoside triphosphate + AMP <=> NDP + ADP (R00333, EC 2.7.4.10). Catalysed by nucleoside-triphosphate--adenylate kinase: ak3 (125980132).
(4) ADP <=> ATP. ATP + NDP <=> ADP + Nucleoside triphosphate (R00331, EC 2.7.4.6). Catalysed by nucleoside-diphosphate kinase: nme4 (125983168), 125983286, nme3 (125984238), nme7 (125970742), nme6 (125990621), 125991027; adenylate/nucleoside-diphosphate kinase: ak9.

[Guanine ribonucleotide biosynthesis, IMP => GDP,GTP (module M00050, complete in this genome)]
(1) IMP => Xanthosine 5'-phosphate. IMP + NAD+ + H2O <=> Xanthosine 5'-phosphate + NADH + H+ (R01130, EC 1.1.1.205). Catalysed by IMP dehydrogenase: impdh1a (125971029), impdh1b (125992041), impdh2 (125987899).
(2) Xanthosine 5'-phosphate => GMP. ATP + Xanthosine 5'-phosphate + Ammonia <=> AMP + Diphosphate + GMP (R01230, EC 6.3.5.2). Catalysed by GMP synthase (glutamine-hydrolysing): gmps (125972095). Alternatively: ATP + Xanthosine 5'-phosphate + L-Glutamine + H2O <=> AMP + Diphosphate + GMP + L-Glutamate (R01231, EC 6.3.5.2). Catalysed by GMP synthase (glutamine-hydrolysing): gmps.
(3) GMP <=> GDP. ATP + GMP <=> ADP + GDP (R00332, EC 2.7.4.8). Catalysed by guanylate kinase: guk1a (125984798), guk1b (125969703).
(4) GDP <=> GTP. ATP + GDP <=> ADP + GTP (R00330, EC 2.7.4.6). Catalysed by nucleoside-diphosphate kinase: nme4, 125983286, nme3, nme7, nme6, 125991027; adenylate/nucleoside-diphosphate kinase: ak9.

[Guanine ribonucleotide degradation, GMP => Urate (module M00959, complete in this genome)]
(1) GMP => Guanosine. GMP + H2O <=> Guanosine + Orthophosphate (R01227, EC 3.1.3.5). Catalysed by 5'-nucleotidase: nt5c2b, 125990336, 125970313, 125991690, 125991691, nt5c2l1, nt5c1aa, 125980908; 5'-nucleotidase: nt5e.
(2) Guanosine <=> Guanine. Guanosine + Orthophosphate <=> Guanine + alpha-D-Ribose 1-phosphate (R02147, EC 2.4.2.1). Catalysed by purine-nucleoside phosphorylase: pnp4a, 125985207, pnp6, pnp5a; purine-nucleoside/S-methyl-5'-thioadenosine phosphorylase / adenosine deaminase: lacc1.
(3) Guanine => Xanthine. Guanine + H2O <=> Xanthine + Ammonia (R01676, EC 3.5.4.3). Catalysed by guanine deaminase: gda (125994367).
(4) Xanthine => Urate. Reaction R02103 (xdh), as in step 7 of module M00958. Alternatively: Reaction R02107 (xdh), as in step 7 of module M00958.

[Deoxyribonucleotide biosynthesis, ADP/GDP/CDP/UDP => dATP/dGTP/dCTP/dUTP (module M00053, complete in this genome)]
(1) ADP => dADP. dADP + Thioredoxin disulfide + H2O <=> Thioredoxin + ADP (R02017, EC 1.17.4.1). Catalysed by ribonucleoside-diphosphate reductase subunit M1: rrm1 (125972683); ribonucleoside-diphosphate reductase subunit M2: rrm2 (125990495), 125990658, 125987060.
(2) dADP <=> dATP. ATP + dADP <=> ADP + dATP (R01137, EC 2.7.4.6). Catalysed by nucleoside-diphosphate kinase: nme4, 125983286, nme3, nme7, nme6, 125991027; adenylate/nucleoside-diphosphate kinase: ak9.
(3) New starting compound: GDP => dGDP. dGDP + Thioredoxin disulfide + H2O <=> GDP + Thioredoxin (R02019, EC 1.17.4.1). Catalysed by ribonucleoside-diphosphate reductase subunit M1: rrm1; ribonucleoside-diphosphate reductase subunit M2: rrm2, 125990658, 125987060.
(4) dGDP <=> dGTP. ATP + dGDP <=> ADP + dGTP (R01857, EC 2.7.4.6). Catalysed by nucleoside-diphosphate kinase: nme4, 125983286, nme3, nme7, nme6, 125991027; adenylate/nucleoside-diphosphate kinase: ak9.
(5) New starting compound: CDP => dCDP. dCDP + Thioredoxin disulfide + H2O <=> Thioredoxin + CDP (R02024, EC 1.17.4.1). Catalysed by ribonucleoside-diphosphate reductase subunit M1: rrm1; ribonucleoside-diphosphate reductase subunit M2: rrm2, 125990658, 125987060.
(6) dCDP => dCTP. ATP + dCDP <=> ADP + dCTP (R02326, EC 2.7.4.6). Catalysed by nucleoside-diphosphate kinase: nme4, 125983286, nme3, nme7, nme6, 125991027; adenylate/nucleoside-diphosphate kinase: ak9.
(7) New starting compound: UDP => dUDP. dUDP + Thioredoxin disulfide + H2O <=> Thioredoxin + UDP (R02018, EC 1.17.4.1). Catalysed by ribonucleoside-diphosphate reductase subunit M1: rrm1; ribonucleoside-diphosphate reductase subunit M2: rrm2, 125990658, 125987060.
(8) dUDP => dUTP. ATP + dUDP <=> ADP + dUTP (R02331, EC 2.7.4.6). Catalysed by nucleoside-diphosphate kinase: nme4, 125983286, nme3, nme7, nme6, 125991027; adenylate/nucleoside-diphosphate kinase: ak9.

[Purine degradation, xanthine => urea (module M00546, partly present)]
(1) Xanthine => Urate. Reaction R02103 (xdh), as in step 7 of module M00958. Alternatively: Reaction R02107 (xdh), as in step 7 of module M00958.
(2) Urate => 5-Hydroxyisourate. Urate + Oxygen + H2O <=> 5-Hydroxyisourate + Hydrogen peroxide (R02106, EC 1.7.3.3). Catalysed by urate oxidase: uox (125969655).
(3) 5-Hydroxyisourate => 5-Hydroxy-2-oxo-4-ureido-2,5-dihydro-1H-imidazole-5-carboxylate. 5-Hydroxyisourate + H2O <=> 5-Hydroxy-2-oxo-4-ureido-2,5-dihydro-1H-imidazole-5-carboxylate (R06601, EC 3.5.2.17). Catalysed by 5-hydroxyisourate hydrolase: uraha (125967170), urahb (125970475).
(4) 5-Hydroxy-2-oxo-4-ureido-2,5-dihydro-1H-imidazole-5-carboxylate => (S)-Allantoin. Reaction R06604. No gene is listed for this step.
(5) (S)-Allantoin <=> Allantoate. (S)-Allantoin + H2O <=> Allantoate (R02425, EC 3.5.2.5). Catalysed by allantoinase: zgc:103559 (125970700).
(6) Allantoate <=> Urea. Reaction R02422. No gene is listed for this step.

[Further reactions]
  D-Ribose 5-phosphate => 5-Phospho-alpha-D-ribose 1-diphosphate. ATP + D-Ribose 5-phosphate <=> AMP + 5-Phospho-alpha-D-ribose 1-diphosphate (R01049, EC 2.7.6.1). Catalysed by ribose-phosphate pyrophosphokinase: prps1b (125982239), 125987947.
  1-(5'-Phosphoribosyl)-5-amino-4-imidazolecarboxamide <=> 5-Amino-4-imidazolecarboxyamide. 1-(5'-Phosphoribosyl)-5-amino-4-imidazolecarboxamide + Diphosphate <=> 5-Amino-4-imidazolecarboxyamide + 5-Phospho-alpha-D-ribose 1-diphosphate (R04378, EC 2.4.2.7). Catalysed by adenine phosphoribosyltransferase: aprt (125978587).
  Hypoxanthine => IMP. IMP + Diphosphate <=> Hypoxanthine + 5-Phospho-alpha-D-ribose 1-diphosphate (R01132, EC 2.4.2.8). Catalysed by hypoxanthine phosphoribosyltransferase: hprt1 (125967596), hprt1l (125970996).
  Adenine <=> Deoxyadenosine. Deoxyadenosine + Orthophosphate <=> Adenine + 2-Deoxy-D-ribose 1-phosphate (R02557, EC 2.4.2.1). Catalysed by purine-nucleoside phosphorylase: pnp4a, 125985207, pnp6, pnp5a.
  Deoxyadenosine => dAMP. ATP + Deoxyadenosine <=> ADP + dAMP (R02089, EC 2.7.1.76). Catalysed by deoxycitidine/deoxyadenosine/deoxyguanosine kinase: dck (125979309).
  dAMP <=> dADP. ATP + dAMP <=> ADP + dADP (R01547, EC 2.7.4.3). Catalysed by adenylate kinase: ak7a, ak5, ak1, ak2, ak8, ak4, ak7b; adenylate kinase: ak6; adenylate/nucleoside-diphosphate kinase: ak9.
  dAMP <=> Deoxyadenosine. dAMP + H2O <=> Deoxyadenosine + Orthophosphate (R02088, EC 3.1.3.5, 3.1.3.89). Catalysed by 5'-nucleotidase: nt5c2b, 125990336, 125970313, 125991690, 125991691, nt5c2l1, nt5c1aa, 125980908; 5'-deoxynucleotidase: hddc2 (125990061); 5'-nucleotidase: nt5e.
  Deoxyadenosine => Deoxyinosine. Deoxyadenosine + H2O <=> Deoxyinosine + Ammonia (R02556, EC 3.5.4.4). Catalysed by adenosine deaminase: ada; adenosine deaminase CECR1: 125970337, ada2b.
  Deoxyinosine <=> Hypoxanthine. Deoxyinosine + Orthophosphate <=> Hypoxanthine + 2-Deoxy-D-ribose 1-phosphate (R02748, EC 2.4.2.1). Catalysed by purine-nucleoside phosphorylase: pnp4a, 125985207, pnp6, pnp5a.
  Adenine => 8-Hydroxyadenine. Adenine + NAD+ + H2O <=> 8-Hydroxyadenine + NADH + H+ (R12987, EC 1.17.1.4). Catalysed by xanthine dehydrogenase/oxidase: xdh.
  8-Hydroxyadenine => 2,8-Dihydroxyadenine. 8-Hydroxyadenine + NAD+ + H2O <=> 2,8-Dihydroxyadenine + NADH + H+ (R12988, EC 1.17.1.4). Catalysed by xanthine dehydrogenase/oxidase: xdh.
  8-Hydroxyadenine => 2,8-Dihydroxyadenine. 8-Hydroxyadenine + H2O + Oxygen <=> 2,8-Dihydroxyadenine + Hydrogen peroxide (R12990, EC 1.17.3.2). Catalysed by xanthine dehydrogenase/oxidase: xdh.
  Adenine => 8-Hydroxyadenine. Adenine + H2O + Oxygen <=> 8-Hydroxyadenine + Hydrogen peroxide (R12989, EC 1.17.3.2). Catalysed by xanthine dehydrogenase/oxidase: xdh.
  AMP <=> Adenine. AMP + Diphosphate <=> Adenine + 5-Phospho-alpha-D-ribose 1-diphosphate (R00190, EC 2.4.2.7). Catalysed by adenine phosphoribosyltransferase: aprt.
  Adenosine <=> AMP. ATP + Adenosine <=> ADP + AMP (R00185, EC 2.7.1.20). Catalysed by adenosine kinase: 125978355, 125991377.
  Adenosine <=> Adenine. Adenosine + Orthophosphate <=> Adenine + alpha-D-Ribose 1-phosphate (R01561, EC 2.4.2.1). Catalysed by purine-nucleoside phosphorylase: pnp4a, 125985207, pnp6, pnp5a; purine-nucleoside/S-methyl-5'-thioadenosine phosphorylase / adenosine deaminase: lacc1.
  Xanthine => Xanthosine 5'-phosphate. Xanthosine 5'-phosphate + Diphosphate <=> Xanthine + 5-Phospho-alpha-D-ribose 1-diphosphate (R02142, EC 2.4.2.8). Catalysed by hypoxanthine phosphoribosyltransferase: hprt1, hprt1l.
  Xanthosine 5'-phosphate => Xanthosine. Xanthosine 5'-phosphate + H2O <=> Xanthosine + Orthophosphate (R02719, EC 3.1.3.5). Catalysed by 5'-nucleotidase: nt5c2b, 125990336, 125970313, 125991690, 125991691, nt5c2l1, nt5c1aa, 125980908; 5'-nucleotidase: nt5e.
  Xanthosine <=> Xanthine. Xanthosine + Orthophosphate <=> Xanthine + alpha-D-Ribose 1-phosphate (R02297, EC 2.4.2.1). Catalysed by purine-nucleoside phosphorylase: pnp4a, 125985207, pnp6, pnp5a.
  ADP => AMP. ADP + H2O <=> AMP + Orthophosphate (R00122, EC 3.6.1.5). Catalysed by apyrase: pomgnt2 (125975189), entpd1 (125991267).
  P1,P4-Bis(5'-adenosyl)tetraphosphate => ATP. P1,P4-Bis(5'-adenosyl)tetraphosphate + H2O <=> ATP + AMP (R00184, EC 3.6.1.17). Catalysed by bis(5'-nucleosidyl)-tetraphosphatase: nudt2 (125977675).
  ATP => ADP. ATP + H2O <=> ADP + Orthophosphate (R00086, EC 3.6.1.15, 3.6.1.5, 3.6.1.-). Catalysed by adenosinetriphosphatase: 125979738; apyrase: pomgnt2, entpd1; nucleoside-triphosphatase: ntpcr (125978843).
  ATP => AMP. ATP + H2O <=> AMP + Diphosphate (R00087, EC 3.6.1.9). Catalysed by ectonucleotide pyrophosphatase/phosphodiesterase family member 1/3: enpp1 (125989938), 125987394.
  ATP => 3',5'-Cyclic AMP. ATP <=> 3',5'-Cyclic AMP + Diphosphate (R00089, EC 4.6.1.1). Catalysed by adenylate cyclase 1: adcy1a (125970028), 125985324; adenylate cyclase 2: adcy2b (125986948), adcy2a (125974623); adenylate cyclase 3: adcy3a (125975266), 125990480; adenylate cyclase 5: adcy5 (125973888); adenylate cyclase 6: 125989179, adcy6a (125989322); adenylate cyclase 7: adcy7 (125967608); adenylate cyclase 8: si:dkey-206f10.1 (125989815), adcy8 (125985406); adenylate cyclase 9: 125983468, adcy9a (125969246).
  3',5'-Cyclic AMP => AMP. 3',5'-Cyclic AMP + H2O <=> AMP (R00191, EC 3.1.4.17, 3.1.4.53). Catalysed by cAMP-specific phosphodiesterase 4: pde4ba (125976188), 125976296, pde4a (125983825), 125969126, 125984933, pde4ca (125985536), pde4d (125994567); cGMP-inhibited 3',5'-cyclic phosphodiesterase B: pde3b (125967558); dual 3',5'-cyclic-AMP and -GMP phosphodiesterase 11: pde11al (125975889), pde11a (125973368); calcium/calmodulin-dependent 3',5'-cyclic nucleotide phosphodiesterase: 125977791, pde1cb (125985538), pde1a (125973814); cGMP-dependent 3',5'-cyclic phosphodiesterase: pde2a (125972832); high affinity cAMP-specific 3',5'-cyclic phosphodiesterase 7: pde7a (125985626); high affinity cAMP-specific and IBMX-insensitive 3',5'-cyclic phosphodiesterase 8: pde8a (125967117), pde8b (125980044); cAMP and cAMP-inhibited cGMP 3',5'-cyclic phosphodiesterase 10: pde10a (125978395); cGMP-inhibited 3',5'-cyclic phosphodiesterase A: 125971063, pde3a (125972550).
  GMP => IMP. IMP + Ammonia + NADP+ <=> GMP + NADPH + H+ (R01134, EC 1.7.1.7). Catalysed by GMP reductase: gmpr2 (125975283), 125987446.
  Guanine => GMP. GMP + Diphosphate <=> Guanine + 5-Phospho-alpha-D-ribose 1-diphosphate (R01229, EC 2.4.2.8). Catalysed by hypoxanthine phosphoribosyltransferase: hprt1, hprt1l.
  GDP => GMP. GDP + H2O <=> GMP + Orthophosphate (R00328, EC 3.6.1.5, 3.6.1.6). Catalysed by apyrase: pomgnt2, entpd1; ectonucleoside triphosphate diphosphohydrolase 5/6: entpd5a (125980692); soluble calcium-activated nucleotidase 1: cant1b (125968614), cant1a (125984006); ectonucleoside triphosphate diphosphohydrolase 4: entpd4 (125994366).
  dGTP => dGMP. dGTP + H2O <=> dGMP + Diphosphate (R01855, EC 3.6.1.-). Catalysed by XTP/dITP diphosphohydrolase: itpa (125976143).
  dGMP <=> Deoxyguanosine. dGMP + H2O <=> Deoxyguanosine + Orthophosphate (R01968, EC 3.1.3.5, 3.1.3.89). Catalysed by 5'-nucleotidase: nt5c2b, 125990336, 125970313, 125991690, 125991691, nt5c2l1, nt5c1aa, 125980908; 5'-deoxynucleotidase: hddc2; 5'-nucleotidase: nt5e.
  Deoxyguanosine <=> dGMP. ATP + Deoxyguanosine <=> ADP + dGMP (R01967, EC 2.7.1.113). Catalysed by deoxycitidine/deoxyadenosine/deoxyguanosine kinase: dck; deoxyguanosine kinase: dguok (125993622).
  dGMP <=> dGDP. ATP + dGMP <=> ADP + dGDP (R02090, EC 2.7.4.8). Catalysed by guanylate kinase: guk1a, guk1b.
  N6-Succino-2-amino-2'-deoxyadenylate => dZMP. N6-Succino-2-amino-2'-deoxyadenylate <=> dZMP + Fumarate (R12851, EC 4.3.2.2). Catalysed by adenylosuccinate lyase: adsl.
  dZMP => dZDP. dZMP + ATP <=> dZDP + ADP (R12852, EC 2.7.4.8). Catalysed by guanylate kinase: guk1a, guk1b.
  dZDP => dZTP. dZDP + ATP <=> dZTP + ADP (R12853, EC 2.7.4.6). Catalysed by nucleoside-diphosphate kinase: nme4, 125983286, nme3, nme7, nme6, 125991027.
  Deoxyguanosine <=> Guanine. Deoxyguanosine + Orthophosphate <=> Guanine + 2-Deoxy-D-ribose 1-phosphate (R01969, EC 2.4.2.1). Catalysed by purine-nucleoside phosphorylase: pnp4a, 125985207, pnp6, pnp5a.
  GTP => GDP. GTP + H2O <=> GDP + Orthophosphate (R00335, EC 3.6.1.5). Catalysed by apyrase: pomgnt2, entpd1.
  GTP => GMP. GTP + H2O <=> GMP + Diphosphate (R00426, EC 3.6.1.9). Catalysed by ectonucleotide pyrophosphatase/phosphodiesterase family member 1/3: enpp1, 125987394.
  Guanosine 3'-diphosphate 5'-triphosphate <=> Guanosine 3',5'-bis(diphosphate). Guanosine 3'-diphosphate 5'-triphosphate + H2O <=> Guanosine 3',5'-bis(diphosphate) + Orthophosphate (R03409, EC 3.6.1.11). Catalysed by exopolyphosphatase: prune1 (125975072).
  Guanosine 3',5'-bis(diphosphate) <=> GDP. Guanosine 3',5'-bis(diphosphate) + H2O <=> GDP + Diphosphate (R00336, EC 3.1.7.2). Catalysed by guanosine-3',5'-bis(diphosphate) 3'-pyrophosphohydrolase: hddc3 (125967099).
  GTP => 3',5'-Cyclic GMP. GTP <=> 3',5'-Cyclic GMP + Diphosphate (R00434, EC 4.6.1.1, 4.6.1.2). Catalysed by guanylate cyclase, other: 125983144, 125974643; adenylate cyclase 1: adcy1a, 125985324; adenylate cyclase 2: adcy2b, adcy2a; adenylate cyclase 3: adcy3a, 125990480; adenylate cyclase 5: adcy5; adenylate cyclase 6: 125989179, adcy6a; adenylate cyclase 7: adcy7; adenylate cyclase 8: si:dkey-206f10.1, adcy8; adenylate cyclase 9: 125983468, adcy9a; guanylate cyclase soluble subunit alpha: gucy1a1 (125969282), gucy1a2 (125972215); guanylate cyclase soluble subunit beta: gucy1b1 (125969278); heat-stable enterotoxin receptor: gucy2ca (125984098), gucy2cb (125990860); guanylate cyclase 2D/E: 125992023; guanylate cyclase 2F: gc2 (125984059), gucy2f (125972857); atrial natriuretic peptide receptor 1: npr1b (125974861); atrial natriuretic peptide receptor 2: 125969446, npr2 (125979194), 125987881; guanylate cyclase 2G: gucy2g (125991340).
  3',5'-Cyclic GMP => GMP. 3',5'-Cyclic GMP + H2O <=> GMP (R01234, EC 3.1.4.17, 3.1.4.35). Catalysed by rod cGMP-specific 3',5'-cyclic phosphodiesterase subunit alpha: pde6a (125991460); cGMP-inhibited 3',5'-cyclic phosphodiesterase B: pde3b; dual 3',5'-cyclic-AMP and -GMP phosphodiesterase 11: pde11al, pde11a; calcium/calmodulin-dependent 3',5'-cyclic nucleotide phosphodiesterase: 125977791, pde1cb, pde1a; rod cGMP-specific 3',5'-cyclic phosphodiesterase subunit beta: pde6b (125980041); cone cGMP-specific 3',5'-cyclic phosphodiesterase subunit alpha': pde6c (125991412); retinal rod rhodopsin-sensitive cGMP 3',5'-cyclic phosphodiesterase subunit delta: pde6d (125969244); retinal rod rhodopsin-sensitive cGMP 3',5'-cyclic phosphodiesterase subunit gamma: 125969606, pde6gb (125991699); retinal cone rhodopsin-sensitive cGMP 3',5'-cyclic phosphodiesterase subunit gamma: 125984193; high affinity cGMP-specific 3',5'-cyclic phosphodiesterase 9: pde9ac (125972168), si:dkey-219c10.4 (125973790), 125988471; cGMP-specific 3',5'-cyclic phosphodiesterase: pde5ab (125977766); cGMP-dependent 3',5'-cyclic phosphodiesterase: pde2a; cAMP and cAMP-inhibited cGMP 3',5'-cyclic phosphodiesterase 10: pde10a; cGMP-inhibited 3',5'-cyclic phosphodiesterase A: 125971063, pde3a.
  GTP => P1,P4-Bis(5'-guanosyl) tetraphosphate. P1,P4-Bis(5'-guanosyl) tetraphosphate + H2O <=> GTP + GMP (R01232, EC 3.6.1.17). Catalysed by bis(5'-nucleosidyl)-tetraphosphatase: nudt2.
  P1,P3-Bis(5'-adenosyl) triphosphate => ADP. P1,P3-Bis(5'-adenosyl) triphosphate + H2O <=> ADP + AMP (R00187, EC 3.6.1.29). Catalysed by bis(5'-adenosyl)-triphosphatase: 125977460; ectonucleotide pyrophosphatase/phosphodiesterase family member 4: enpp4 (125988653).
  ITP => IDP. ITP + H2O <=> IDP + Orthophosphate (R00719, EC 3.6.1.5). Catalysed by apyrase: pomgnt2, entpd1.
  IDP <=> ITP. ATP + IDP <=> ADP + ITP (R00722, EC 2.7.4.6). Catalysed by nucleoside-diphosphate kinase: nme4, 125983286, nme3, nme7, nme6, 125991027; adenylate/nucleoside-diphosphate kinase: ak9.
  ITP => IMP. ITP + H2O <=> IMP + Diphosphate (R00720, EC 3.6.1.66). Catalysed by XTP/dITP diphosphohydrolase: itpa.
  IDP => IMP. IDP + H2O <=> IMP + Orthophosphate (R00961, EC 3.6.1.5, 3.6.1.6, 3.6.1.64). Catalysed by apyrase: pomgnt2, entpd1; ectonucleoside triphosphate diphosphohydrolase 5/6: entpd5a; soluble calcium-activated nucleotidase 1: cant1b, cant1a; ectonucleoside triphosphate diphosphohydrolase 4: entpd4; U8 snoRNA-decapping enzyme: zgc:103759 (125988174).
  ADP-ribose => D-Ribose 5-phosphate. ADP-ribose + H2O <=> AMP + D-Ribose 5-phosphate (R01054, EC 3.6.1.13, 3.6.1.53). Catalysed by manganese-dependent ADP-ribose/CDP-alcohol diphosphatase: adprm (125991608); ADP-ribose diphosphatase / 8-oxo-dGDP phosphatase / ADP-D-ribose pyrophosphorylase: nudt5 (125992231); ADP-ribose diphosphatase: nudt9 (125983681).
  alpha-D-Ribose 1-phosphate <=> D-Ribose 5-phosphate (R01057, EC 5.4.2.2, 5.4.2.7). Catalysed by phosphoglucomutase: 125984940; phosphoglucomutase / phosphopentomutase: pgm2 (125968561).
  P1,P4-Bis(5'-xanthosyl) tetraphosphate => XTP. P1,P4-Bis(5'-xanthosyl) tetraphosphate + H2O <=> XTP + Xanthosine 5'-phosphate (R02805, EC 3.6.1.17). Catalysed by bis(5'-nucleosidyl)-tetraphosphatase: nudt2.
  XTP => Xanthosine 5'-phosphate. XTP + H2O <=> Xanthosine 5'-phosphate + Diphosphate (R02720, EC 3.6.1.66). Catalysed by XTP/dITP diphosphohydrolase: itpa.
  dIDP <=> dITP. ATP + dIDP <=> ADP + dITP (R03530, EC 2.7.4.6). Catalysed by nucleoside-diphosphate kinase: nme4, 125983286, nme3, nme7, nme6, 125991027; adenylate/nucleoside-diphosphate kinase: ak9.
  dITP => 2'-Deoxyinosine 5'-phosphate. dITP + H2O <=> 2'-Deoxyinosine 5'-phosphate + Diphosphate (R03531, EC 3.6.1.66). Catalysed by XTP/dITP diphosphohydrolase: itpa.
  dIDP => 2'-Deoxyinosine 5'-phosphate. dIDP + H2O <=> 2'-Deoxyinosine 5'-phosphate + Orthophosphate (R10235, EC 3.6.1.64). Catalysed by U8 snoRNA-decapping enzyme: zgc:103759.
  Sulfate => Adenylyl sulfate. ATP + Sulfate <=> Diphosphate + Adenylyl sulfate (R00529, EC 2.7.7.4). Catalysed by 3'-phosphoadenosine 5'-phosphosulfate synthase: papss1 (125968423), 125978307.
  Adenylyl sulfate => 3'-Phosphoadenylyl sulfate. ATP + Adenylyl sulfate <=> ADP + 3'-Phosphoadenylyl sulfate (R00509, EC 2.7.1.25). Catalysed by 3'-phosphoadenosine 5'-phosphosulfate synthase: papss1, 125978307.

[Compounds on the reference map, across all species]
ATP; ADP; CO2; Ammonia; AMP; GDP; Glycine; DNA; GTP; RNA; Glyoxylate; 3'-Phosphoadenylyl sulfate; Adenosine 3',5'-bisphosphate; Sulfate; L-Glutamine; ITP; Urea; IDP; D-Ribose 5-phosphate; 5-Phospho-alpha-D-ribose 1-diphosphate; IMP; dATP; GMP; Adenine; Carbamoyl phosphate; dADP; Oxalate; Adenosine; Adenylyl sulfate; Guanine; Hypoxanthine; dGTP; HCO3-; Inosine; ADP-ribose; Deoxyguanosine; dAMP; dGDP; dGMP; Urate; Xanthine; Guanosine; Allantoate; Deoxyadenosine; 3',5'-Cyclic AMP; (S)-Ureidoglycolate; alpha-D-Ribose 1-phosphate; Xanthosine 5'-phosphate; XTP; Oxalureate; 3',5'-Cyclic GMP; Guanosine 3',5'-bis(diphosphate); P1,P4-Bis(5'-adenosyl)tetraphosphate; P1,P4-Bis(5'-guanosyl) tetraphosphate; dIDP; dITP; 3'-AMP; Oxamate; Xanthosine; (S)-Ureidoglycine; (R)(-)-Allantoin; (S)-Allantoin; 2',3'-Cyclic AMP; N-Formiminoglycine; 5-Phosphoribosylamine; Aminoimidazole ribotide; Adenosine tetraphosphate; Inosine 5'-tetraphosphate; N6-(1,2-Dicarboxyethyl)-AMP; 5'-Phosphoribosylglycinamide; 5-Amino-4-imidazolecarboxyamide; 5'-Phosphoribosyl-N-formylglycinamide; P1,P4-Bis(5'-xanthosyl) tetraphosphate; Guanosine 3'-diphosphate 5'-triphosphate; 2-(Formamido)-N1-(5'-phosphoribosyl)acetamidine; 1-(5'-Phosphoribosyl)-5-amino-4-imidazolecarboxamide; 1-(5'-Phosphoribosyl)-5-formamido-4-imidazolecarboxamide; 1-(5-Phospho-D-ribosyl)-5-amino-4-imidazolecarboxylate; 1-(5'-Phosphoribosyl)-5-amino-4-(N-succinocarboxamide)-imidazole; 5-Aminoimidazole; Deoxyinosine; Urate-3-ribonucleoside; 5-Ureido-4-imidazole carboxylate; 5-Amino-4-imidazole carboxylate; Acetyl adenylate; Guanosine 3'-phosphate; 2',3'-Cyclic GMP; Imidazolone; 2'-Deoxyinosine 5'-phosphate; P1,P3-Bis(5'-adenosyl) triphosphate; 5'-Benzoylphosphoadenosine; 5'-Butyrylphosphoinosine; 5-Hydroxyisourate; 5-Hydroxy-2-oxo-4-ureido-2,5-dihydro-1H-imidazole-5-carboxylate; 5-Carboxyamino-1-(5-phospho-D-ribosyl)imidazole; N6-Succino-2-amino-2'-deoxyadenylate; dZMP; dZDP; dZTP; 8-Hydroxyadenine; 2,8-Dihydroxyadenine

[Modules complete in this genome]
  De novo purine biosynthesis, PRPP + glutamine => IMP (M00048)
  Adenine ribonucleotide biosynthesis, IMP => ADP,ATP (M00049)
  Guanine ribonucleotide biosynthesis, IMP => GDP,GTP (M00050)
  Deoxyribonucleotide biosynthesis, ADP/GDP/CDP/UDP => dATP/dGTP/dCTP/dUTP (M00053)
  PRPP biosynthesis, ribose-5P => PRPP (M00005)
  Guanine ribonucleotide degradation, GMP => Urate (M00959)
  Adenine ribonucleotide degradation, AMP => Urate (M00958)

[Related pathways]
  Pentose phosphate pathway; Arginine biosynthesis; Alanine, aspartate and glutamate metabolism; Glycine, serine and threonine metabolism; Histidine metabolism; Glyoxylate and dicarboxylate metabolism; Thiamine metabolism; Riboflavin metabolism; Folate biosynthesis
